L-histidine degradation into L-glutamate in Callipepla squamata

Class: Amino-acid degradation. Proteins placed by automatic annotation (unreviewed entries).

Sub-pathway: N-formimidoyl-L-glutamate from L-histidine
Step 2 of 3: urocanate hydratase (EC 4.2.1.49). Genes: ASZ78_012807 (A0A226NAD6)
  4-imidazolone-5-propanoate = trans-urocanate + H2O [RHEA:13101]
Step 3 of 3: imidazolonepropionase (EC 3.5.2.7). Genes: ASZ78_012398 (A0A226MX30)
  4-imidazolone-5-propanoate + H2O = N-formimidoyl-L-glutamate [RHEA:23660]

Not placed at a step:
Other members. Genes: ASZ78_010224 (A0A226N1X0)
